Protein homeostasis > proteolysis > metallopeptidase activities > M48 families > zinc metalloprotease (PGM48)
Asparagus officinalis, MapMan bin assignment (PLAZA 5.0)

Identifier: 19.4.5.5.1
Parent bin: Protein homeostasis > proteolysis > metallopeptidase activities > M48 families

Genes assigned to this bin (1):
- evm.TU.AsparagusV1_02.468.V1.1
